Oxalate degradation in Kribbella steppae

Class: Metabolic intermediate degradation. Proteins placed by automatic annotation (unreviewed entries).

Sub-pathway: CO(2) and formate from oxalate
Step 1 of 2: formyl-CoA transferase (EC 2.8.3.16). Genes: frc (EV652_101920, A0A4R2HWT8)
  formyl-CoA + oxalate = oxalyl-CoA + formate [RHEA:16545]
